Organism: Fusarium nygamai. Proteins placed by automatic annotation (unreviewed entries).

Sub-pathway: dimethylallyl diphosphate from isopentenyl diphosphate
Step 1 of 1: isopentenyl-diphosphate Delta-isomerase (EC 5.3.3.2). Genes: FNYG_11032 (A0A2K0W021)
  isopentenyl diphosphate = dimethylallyl diphosphate [RHEA:23284]

Pathway: dimethylallyl diphosphate biosynthesis (isoprenoid biosynthesis) in Fusarium nygamai.
